Organism: Chinchilla lanigera
Source: Rat Genome Database Pathway Ontology annotations
Evidence codes: ISO sequence orthology

Genes annotated directly (43):
- Cxcl8 (C-X-C motif chemokine ligand 8): ISO PMID:26078356
- Castor2 (cytosolic arginine sensor for mTORC1 subunit 2): ISO PMID:27015302
- Mios (meiosis regulator for oocyte development): ISO PMID:24698685
- Tti1 (TELO2 interacting protein 1): ISO PMID:22500797
- Wdr24 (WD repeat domain 24): ISO PMID:24698685
- Mlst8 (MTOR associated protein MLST8): ISO from PID; ISO PMID:12718876
- Rraga (Ras related GTP binding A): ISO from PID; ISO PMID:19339977
- Tsc2 (TSC complex subunit 2): ISO from PID; ISO PMID:12869586; ISO PMID:16885148
- Rragd (Ras related GTP binding D): ISO from PID; ISO PMID:19339977
- Sesn2 (sestrin 2): ISO PMID:27076075
- Prr5l (proline rich 5 like): ISO PMID:22500797
- Rheb (Ras homolog, mTORC1 binding): ISO from PID; ISO PMID:16354680; ISO PMID:16885148
- Lamtor4 (late endosomal/lysosomal adaptor, MAPK and MTOR activator 4): ISO PMID:24698685
- Tbc1d7 (TBC1 domain family member 7): ISO PMID:26159692
- Slc7a5 (solute carrier family 7 member 5): ISO PMID:25049270
- Lamtor2 (late endosomal/lysosomal adaptor, MAPK and MTOR activator 2): ISO PMID:24698685
- Nprl3 (NPR3 like, GATOR1 complex subunit): ISO PMID:24698685
- Eif4ebp1 (eukaryotic translation initiation factor 4E binding protein 1): ISO from PID; ISO PMID:16885148
- Lamtor3 (late endosomal/lysosomal adaptor, MAPK and MTOR activator 3): ISO PMID:24698685
- Wdr59 (WD repeat domain 59): ISO PMID:24698685
- Fkbp1a (FKBP prolyl isomerase 1A): ISO PMID:22500797
- Mtor (mechanistic target of rapamycin kinase): ISO from PID; ISO PMID:16885148; ISO PMID:17110594
- Telo2 (telomere maintenance 2): ISO PMID:22500797
- Nprl2 (NPR2 like, GATOR1 complex subunit): ISO PMID:24698685
- Lamtor5 (late endosomal/lysosomal adaptor, MAPK and MTOR activator 5): ISO PMID:24698685
- Mapkap1 (MAPK associated protein 1): ISO from PID; ISO PMID:19339977
- Fnip1 (folliculin interacting protein 1): ISO PMID:27076075
- Rps6kb2 (ribosomal protein S6 kinase B2): ISO PMID:11574531; ISO PMID:16885148
- Prr5 (proline rich 5): ISO from PID; ISO PMID:22500797
- Fnip2 (folliculin interacting protein 2): ISO PMID:27076075
- Akt1s1 (AKT1 substrate 1): ISO from PID; ISO PMID:19339977
- Depdc5 (DEP domain containing 5, GATOR1 subcomplex subunit): ISO PMID:24698685
- Deptor (DEP domain containing MTOR interacting protein): ISO from PID; ISO PMID:22500797
- Rps6kb1 (ribosomal protein S6 kinase B1): ISO from PID; ISO PMID:11574531; ISO PMID:16885148
- Castor1 (cytosolic arginine sensor for mTORC1 subunit 1): ISO PMID:27015302
- Lpin1 (lipin 1): ISO PMID:11792863
- Lamtor1 (late endosomal/lysosomal adaptor, MAPK and MTOR activator 1): ISO PMID:24698685
- Rptor (regulatory associated protein of MTOR complex 1): ISO from PID; ISO PMID:16885148; ISO PMID:17110594
- Tsc1 (TSC complex subunit 1): ISO from PID; ISO PMID:16885148
- Rragb (Ras related GTP binding B): ISO from PID; ISO PMID:19339977
- Rragc (Ras related GTP binding C): ISO from PID; ISO PMID:19339977
- Flcn (folliculin): ISO PMID:27076075
- Rictor (RPTOR independent companion of MTOR complex 2): ISO from PID; ISO PMID:16885148; ISO PMID:17110594

Genes annotated directly: ISO from PID (51):
- Akt1 (AKT serine/threonine kinase 1)
- Atg13 (autophagy related 13)
- Bnip3 (BCL2 interacting protein 3)
- Braf (B-Raf proto-oncogene, serine/threonine kinase)
- Ccne1 (cyclin E1)
- Cdk2 (cyclin dependent kinase 2)
- Clip1 (CAP-Gly domain containing linker protein 1)
- Ddit4 (DNA damage inducible transcript 4)
- Eef2 (eukaryotic translation elongation factor 2)
- Eef2k (eukaryotic elongation factor 2 kinase)
- Eif4a1 (eukaryotic translation initiation factor 4A1)
- Eif4b (eukaryotic translation initiation factor 4B)
- Eif4e (eukaryotic translation initiation factor 4E)
- Fbxw11 (F-box and WD repeat domain containing 11)
- Hras (HRas proto-oncogene, GTPase)
- Ikbkb (inhibitor of nuclear factor kappa B kinase subunit beta)
- Irs1 (insulin receptor substrate 1)
- LOC102023786 (cytochrome c, somatic)
- Map2k1 (mitogen-activated protein kinase kinase 1)
- Map2k2 (mitogen-activated protein kinase kinase 2)
- Mapk1 (mitogen-activated protein kinase 1)
- Mapk3 (mitogen-activated protein kinase 3)
- Nras (NRAS proto-oncogene, GTPase)
- Pdcd4 (programmed cell death 4)
- Pdpk1 (3-phosphoinositide dependent protein kinase 1)
- Pld1 (phospholipase D1)
- Pld2 (phospholipase D2)
- Pml (PML nuclear body scaffold)
- Poldip3 (DNA polymerase delta interacting protein 3)
- Ppargc1a (PPARG coactivator 1 alpha)
- Prkca (protein kinase C alpha)
- Pxn (paxillin)
- Rac1 (Rac family small GTPase 1)
- Raf1 (Raf-1 proto-oncogene, serine/threonine kinase)
- Rb1cc1 (RB1 inducible coiled-coil 1)
- Rhoa (ras homolog family member A)
- Rps6ka1 (ribosomal protein S6 kinase A1)
- Rrn3 (RNA polymerase I transcription factor RRN3)
- Sfn (stratifin)
- Sgk1 (serum/glucocorticoid regulated kinase 1)
- Srebf1 (sterol regulatory element binding transcription factor 1)
- Sspo (SCO-spondin)
- Ulk1 (unc-51 like autophagy activating kinase 1)
- Ulk2 (unc-51 like autophagy activating kinase 2)
- Ywhab (tyrosine 3-monooxygenase/tryptophan 5-monooxygenase activation protein beta)
- Ywhae (tyrosine 3-monooxygenase/tryptophan 5-monooxygenase activation protein epsilon)
- Ywhag (tyrosine 3-monooxygenase/tryptophan 5-monooxygenase activation protein gamma)
- Ywhah (tyrosine 3-monooxygenase/tryptophan 5-monooxygenase activation protein eta)
- Ywhaq (tyrosine 3-monooxygenase/tryptophan 5-monooxygenase activation protein theta)
- Ywhaz (tyrosine 3-monooxygenase/tryptophan 5-monooxygenase activation protein zeta)
- Yy1 (YY1 transcription factor)

Pathway: mTOR signaling pathway
The mTOR signaling pathway regulates cellular processes such as translation, ribosome biogenesis, cell growth and autophagy and is regulated by or responds to growth factors, energy metabolites and/or levels of nutrients.
Identifier: PW:0000180
Parent terms: is a pathway pertinent to DNA replication and repair, cell cycle, maintenance of genomic integrity, RNA and protein biosynthesis; part of energy homeostasis pathway
